One subsystem of Minicystis-rosea (paromita98/RECONSTRUCTION-OF-GENOME-SCALE-METABOLIC-MODEL), a genome-scale metabolic model of Minicystis rosea: 3 reactions.

reaction | equation | compartment | EC | gene rule | PMID
L-Leucine:2-oxoglutarate aminotransferase | 2-Oxoglutarate + L-Leucine ⇌ L-Glutamate + 4MOP | cytosol | 2.6.1.42 | - | -
L-Valine:2-oxoglutarate aminotransferase | 2-Oxoglutarate + L-Valine ⇌ L-Glutamate + 3-Methyl-2-oxobutanoate | cytosol | 2.6.1.42 | - | -
L-Isoleucine:2-oxoglutarate aminotransferase | 2-Oxoglutarate + L-Isoleucine ⇌ L-Glutamate + 3MOP | cytosol | 2.6.1.42 | - | -

Subsystem: L-leucine degradation IV (Stickland reaction)